Nitrogen metabolism in Tetradesmus obliquus

Class: Energy metabolism. Proteins placed by automatic annotation (unreviewed entries).

Member: glutamate synthase (NADH) (EC 1.4.1.14). Genes: BQ4739_LOCUS12758 (A0A383W5W4)
  2 L-glutamate + NAD(+) = L-glutamine + 2-oxoglutarate + NADH + H(+) [RHEA:13753]
Other members. Genes: BQ4739_LOCUS795 (A0A383V5K3)
